Carbohydrate-active enzymes of one genome, by CAZy family (locus or protein name [GenBank protein]).
Glycoside Hydrolases (GH) in 14 proteins; GlycosylTransferases (GT) in 22 proteins; Polysaccharide Lyases (PL) in 1 proteins; Carbohydrate Esterases (CE) in 2 proteins; Carbohydrate-Binding Modules (CBM) in 6 proteins

GH1
  FF959_01345 [QCV72647.1]
  FF959_11555 (LacG) [QCV74500.1]
GH13
  FF959_07775 [QCV73848.1]
  FF959_02330 (TreC) [QCV72831.1]
GH32
  FF959_10705 [QCV74353.1]
GH73
  FF959_12160 [QCV75107.1]
  FF959_05365 [QCV73391.1]
  FF959_04610 [QCV73248.1]
  FF959_14000 [QCV74956.1]
  FF959_09175 [QCV74107.1]
GH170
  FF959_00955 [QCV75034.1]
GHnc
  FF959_10360 [QCV74289.1]
  FF959_11035 (SceD) [QCV74409.1]
  FF959_13570 (IsaA) [QCV74875.1]
GT2
  FF959_03635 [QCV73059.1]
  FF959_03305 [QCV72995.1]
  FF959_14110 (PgaC) [QCV74977.1]
  FF959_13540 [QCV74871.1]
  FF959_01305 [QCV72640.1]
GT4
  FF959_14020 (GtfA) [QCV74960.1]
  FF959_00790 [QCV72547.1]
  FF959_02910 [QCV72922.1]
  FF959_00805 [QCV72550.1]
  FF959_02915 [QCV72923.1]
  FF959_05270 (fragment) [QCV73372.1]
  FF959_07520 (BshA) [QCV73799.1]
  FF959_00655 [QCV72520.1]
GT8
  FF959_14015 (GtfB) [QCV74959.1]
GT26
  FF959_03285 [QCV72991.1]
GT28
  FF959_07315 [QCV73759.1]
  FF959_05160 [QCV73355.1]
GT51
  FF959_07480 [QCV73791.1]
  FF959_08935 [QCV74063.1]
  FF959_09900 [QCV74203.1]
GT119
  FF959_05680 [QCV73453.1]
  FF959_10960 [QCV74397.1]
PL8
  FF959_11625 [QCV74513.1]
CE4
  FF959_14120 (IcaB) [QCV74979.1]
CE9
  FF959_03620 (NagA) [QCV73056.1]
CBM50
  FF959_07640 (EbpS) [QCV73821.1]
  FF959_06390 [QCV73588.1]
  FF959_03925 [QCV73117.1]
  FF959_00555 (SpA) [QCV72501.1]
CBM50+CBM50
  FF959_03435 [QCV73021.1]
CBM50+CBM50+CBM50
  FF959_02275 (AaA) [QCV72822.1]

Name of this entry: Staphylococcus aureus D592-HR.